# Polyamine metabolism

Organism: Citrus clementina
Source: MapMan bin assignment (PLAZA 5.0)

Polyamine metabolism > putrescine biosynthesis (5):
LOC18034135, LOC18034315, LOC18044434, LOC18047449, LOC18049691

Polyamine metabolism > spermidine biosynthesis (8):
LOC18032021, LOC18032933, LOC18032993, LOC18038572, LOC18044000, LOC18045318, LOC18053721, LOC18055315

Polyamine metabolism > polyamine conjugation (2):
LOC18043576, LOC18056019

Polyamine metabolism > polyamine degradation (12):
Ciclev10006614m.g, LOC18031198, LOC18031211, LOC18031365, LOC18032887, LOC18039571, LOC18043437, LOC18043803, LOC18048582, LOC18051913, LOC18051917, LOC18054425

Identifier: 8
Child terms with annotated genes: Polyamine metabolism > putrescine biosynthesis (5); Polyamine metabolism > spermidine biosynthesis (8); Polyamine metabolism > polyamine conjugation (2); Polyamine metabolism > polyamine degradation (12)
